Translation factors in Marichromatium purpuratum 984

Genome GCF_000224005.2 (Gammaproteobacteria); 11 of 21 orthologous groups present.

- TufA, Translation elongation factor EF-Tu, a GTPase (COG0050): MARPU_RS03610 (WP_005224655.1, 396 aa)
- Pth, Peptidyl-tRNA hydrolase (COG0193; EC 3.1.1.29): MARPU_RS03580 (WP_005224658.1, 194 aa)
  an N-acyl-L-alpha-aminoacyl-tRNA + H2O = an N-acyl-L-amino acid + a tRNA + H(+)
- PrfA, Protein chain release factor RF1 (COG0216): MARPU_RS03545 (WP_005224664.1, 360 aa)
- Efp, Translation elongation factor P (EF-P)/translation initiation factor 5A (eIF-5A) (COG0231): MARPU_RS10885 (WP_025275289.1, 190 aa)
- Tsf, Translation elongation factor EF-Ts (COG0264): MARPU_RS04860 (WP_005220357.1, 295 aa)
- InfC, Translation initiation factor IF-3 (COG0290): MARPU_RS05465 (WP_025275132.1, 177 aa)
- InfA, Translation initiation factor IF-1 (COG0361): MARPU_RS11385 (WP_005223622.1, 72 aa)
- FusA, Translation elongation factor EF-G, a GTPase (COG0480): MARPU_RS03670 (WP_005224644.1, 697 aa), MARPU_RS06480 (WP_005221012.1, 682 aa)
- InfB, Translation initiation factor IF-2, a GTPase (COG0532): MARPU_RS07870 (WP_005223857.1, 902 aa)
- PrfB, Protein chain release factor PrfB (COG1186): MARPU_RS07980 (WP_005223878.1, 365 aa), MARPU_RS11785 (WP_005223517.1, 140 aa)
- PrfC, Peptide chain release factor RF-3 (COG4108): MARPU_RS05440 (WP_005220590.1, 526 aa)
Not found in this genome: SUI1 (COG0023), SUI2 (COG1093), GCD2 (COG1184), eRF1 (COG1503), GCD7 (COG1601), TIF6 (COG1976), EFB1 (COG2092), SelB (COG3276), TEF1 (COG5256), GCD11 (COG5257)
